Coenzyme A biosynthesis in Candidatus Pantoea floridensis

Class: Cofactor biosynthesis. Proteins placed by automatic annotation (unreviewed entries).

Sub-pathway: CoA from (R)-pantothenate
Step 1 of 5: pantothenate kinase (EC 2.7.1.33). Genes: coaA (SAMN06273570_1564, A0A286BSZ2)
  (R)-pantothenate + ATP = (R)-4'-phosphopantothenate + ADP + H(+) [RHEA:16373]
Step 3 of 5: phosphopantothenoylcysteine decarboxylase (EC 4.1.1.36); phosphopantothenate--cysteine ligase (CTP) (EC 6.3.2.5). Genes: coaBC (SAMN06273570_1904, A0A286BTR7)
  N-[(R)-4-phosphopantothenoyl]-L-cysteine + H(+) = (R)-4'-phosphopantetheine + CO2 [RHEA:16793]
  (R)-4'-phosphopantothenate + L-cysteine + CTP = N-[(R)-4-phosphopantothenoyl]-L-cysteine + CMP + diphosphate + H(+) [RHEA:19397]
Step 4 of 5: pantetheine-phosphate adenylyltransferase (EC 2.7.7.3). Genes: coaD (SAMN06273570_1909, A0A286BTS1)
  (R)-4'-phosphopantetheine + ATP + H(+) = 3'-dephospho-CoA + diphosphate [RHEA:19801]
Step 5 of 5: dephospho-CoA kinase (EC 2.7.1.24). Genes: coaE (SAMN06273570_1093, A0A286BRN9)
  3'-dephospho-CoA + ATP = ADP + CoA + H(+) [RHEA:18245]
